# mRNA surveillance pathway - Dipodomys ordii (Ord's kangaroo rat)
KEGG pathway dord03015
Organism: Dipodomys ordii (Ord's kangaroo rat) (Eukaryotes > Animals > Mammals > Rodents)
The steps and any description are KEGG's general ones. This genome's genes are matched to them by orthology.
Class: Genetic Information Processing > Translation

The mRNA surveillance pathway is a quality control mechanism that detects and degrades abnormal mRNAs. These pathways include nonsense-mediated mRNA decay (NMD), nonstop mRNA decay (NSD), and no-go decay (NGD). NMD is a mechanism that eliminates mRNAs containing premature translation-termination codons (PTCs). In vertebrates, PTCs trigger efficient NMD when located upstream of an exon junction complex (EJC). Upf3, together with Upf1 and Upf2, may signal the presence of the PTC to the 5'end of the transcript, resulting in decapping and rapid exonucleolytic digestion of the mRNA. In the NSD pathway, which targets mRNAs lacking termination codons, the ribosome is believed to translate through the 3' untranslated region and stall at the end of the poly(A) tail. NSD involves an eRF3-like protein, Ski7p, which is hypothesized to bind the empty A site of the ribosome and recruit the exosome to degrade the mRNA from the 3' end. NGD targets mRNAs with stalls in translation elongation for endonucleolytic cleavage in a process involving the Dom34 and Hbs1 proteins.

Interactions and regulation (reference wiring, genes placed by orthology):
- Ncbp1 binds Ncbp2 and Upf1.
- Nudt21 binds Cpsf6/Cpsf7.
- Clp1 binds Pcf11.
- The complex of Fip1l1 + Cpsf3 + Cpsf2 + Cpsf1 + Cpsf4 binds the complex of Wdr33 + Wdr82 + Ppp1cb/Ppp1ca/Ppp1cc + Ssu72.
- Nxf1/Nxf3 binds Nxt2/Nxt1/105994109 [NXT1_2].
- Sympk binds the complex of Cstf1 + Cstf2t/Cstf2 + Cstf3.
- Msi1/Dazap1/Msi2 binds Pabpc1l group (Pabpc1l, Pabpc1, Pabpc4, Pabpc5, 106001687 [PABPC]).
- Etf1 binds the complex of Upf1 + Upf2 + Upf3b/Upf3a.
- The complex of Upf1 + Upf2 + Upf3b/Upf3a binds Gspt1/Gspt2.
- Gspt1/Gspt2 binds Pabpc1l group.
- Smg1 binds Ppp2cb group (Ppp2cb, Ppp2ca, Ppp2r1b, Ppp2r1a, Ppp2r2d, Ppp2r2c, Ppp2r2b, Ppp2r2a, Ppp2r3c, Ppp2r3a, Ppp2r5a, Ppp2r5c, Ppp2r5e, Ppp2r5d, Ppp2r5b, 105994205 [PPP2R1]) and Smg7.
- Smg1 activates Upf1 by phosphorylation and binding.
- Smg7 binds Smg5 and Upf1.
- Smg5 binds Upf1.
- Ppp2cb group binds Smg5 and Smg6.
- Smg6 binds Upf1.
- Hbs1l binds Pelo.

Genes:
- Fip1l1 (105980189): pre-mRNA 3'-end-processing factor FIP1 [K14405]
- Ppp2r1b (105980840): LOW QUALITY PROTEIN: serine/threonine-protein phosphatase 2A 65 kDa regulatory subunit A beta isoform [K03456]
- Pabpc1l (105981577): polyadenylate-binding protein 1-like isoform X1 [K13126]
- Gspt1 (105981978): eukaryotic peptide chain release factor GTP-binding subunit ERF3A [K03267]
- Smg1 (105982086): serine/threonine-protein kinase SMG1 [K08873; EC 2.7.11.1]
- Fus (105982131): RNA-binding protein FUS isoform X1 [K13098]
- Rnps1 (105982176): RNA-binding protein with serine-rich domain 1 isoform X1 [K14325]
- Sap18 (105982573): histone deacetylase complex subunit SAP18 [K14324]
- Ppp2r3c (105982594): serine/threonine-protein phosphatase 2A regulatory subunit B'' subunit gamma [K11583]
- 105982658: pinin [K13114]
- Pabpc1 (105982820): polyadenylate-binding protein 1 [K13126]
- Pabpn1l (105983008): embryonic polyadenylate-binding protein 2 [K14396]
- 105983110: ATP-dependent RNA helicase DDX19B [K18655; EC 5.6.2.7]
- 105983111: ATP-dependent RNA helicase DDX19A [K18655; EC 5.6.2.7]
- Ppp1cb (105983690): serine/threonine-protein phosphatase PP1-beta catalytic subunit [K06269; EC 3.1.3.16]
- Cpsf3 (105983730): cleavage and polyadenylation specificity factor subunit 3 [K14403; EC 3.1.27.-]
- Pcf11 (105984038): pre-mRNA cleavage complex 2 protein Pcf11 isoform X1 [K14400]
- Msi1 (105984187): RNA-binding protein Musashi homolog 1 [K14411]
- Upf2 (105984499): regulator of nonsense transcripts 2 [K14327]
- Ppp2r5a (105984698): serine/threonine-protein phosphatase 2A 56 kDa regulatory subunit alpha isoform [K11584]
- Papola (105984813): poly(A) polymerase alpha isoform X1 [K14376; EC 2.7.7.19]
- Ppp2r5c (105985177): serine/threonine-protein phosphatase 2A 56 kDa regulatory subunit gamma isoform isoform X1 [K11584]
- Smg7 (105985254): protein SMG7 isoform X1 [K14409]
- Ppp2r5e (105985502): serine/threonine-protein phosphatase 2A 56 kDa regulatory subunit epsilon isoform [K11584]
- Smg6 (105985837): telomerase-binding protein EST1A [K11124; EC 3.1.-.-]
- Cpsf2 (105985878): cleavage and polyadenylation specificity factor subunit 2 [K14402]
- Pabpc4 (105986148): polyadenylate-binding protein 4 isoform X1 [K13126]
- Cstf2t (105986322): cleavage stimulation factor subunit 2 tau variant [K14407]
- Rbm8a (105987138): RNA-binding protein 8A isoform X1 [K12876]
- Pelo (105987279): protein pelota homolog [K06965]
- Cpsf6 (105987375): cleavage and polyadenylation specificity factor subunit 6 [K14398]
- Ppp2r5d (105987795): serine/threonine-protein phosphatase 2A 56 kDa regulatory subunit delta isoform isoform X1 [K11584]
- Ncbp2 (105988005): nuclear cap-binding protein subunit 2 [K12883]
- Cstf3 (105988064): cleavage stimulation factor subunit 3 [K14408]
- Upf3b (105988276): regulator of nonsense transcripts 3B isoform X1 [K14328]
- Etf1 (105988710): eukaryotic peptide chain release factor subunit 1 [K03265]
- Ppp2r5b (105989093): serine/threonine-protein phosphatase 2A 56 kDa regulatory subunit beta isoform [K11584]
- Ppp1ca (105989189): serine/threonine-protein phosphatase PP1-alpha catalytic subunit [K06269; EC 3.1.3.16]
- Gle1 (105989285): nucleoporin GLE1 [K18723]
- Ppp2r2d (105989775): serine/threonine-protein phosphatase 2A 55 kDa regulatory subunit B delta isoform isoform X1 [K04354]
- Magoh (105989959): protein mago nashi homolog [K12877]
- Papolg (105990192): poly(A) polymerase gamma isoform X1 [K14376; EC 2.7.7.19]
- Dazap1 (105990327): DAZ-associated protein 1 [K14411]
- Upf3a (105990344): regulator of nonsense transcripts 3A [K14328]
- Pym1 (105990364): partner of Y14 and mago isoform X1 [K14294]
- Ppp1cc (105990644): serine/threonine-protein phosphatase PP1-gamma catalytic subunit [K06269; EC 3.1.3.16]
- Ncbp1 (105990823): LOW QUALITY PROTEIN: nuclear cap-binding protein subunit 1 [K12882]
- Cpsf4 (105990849): cleavage and polyadenylation specificity factor subunit 4 [K14404]
- Papolb (105990934): LOW QUALITY PROTEIN: poly(A) polymerase beta [K14376; EC 2.7.7.19]
- Ppp2r2c (105991307): protein phosphatase 2, regulatory subunit B, gamma [K04354]
- Cstf1 (105991686): cleavage stimulation factor subunit 1 isoform X1 [K14406]
- Pabpc5 (105992165): polyadenylate-binding protein 5 [K13126]
- Acin1 (105992521): apoptotic chromatin condensation inducer in the nucleus isoform X1 [K12875]
- Pabpn1 (105992522): polyadenylate-binding protein 2 [K14396]
- Ppp2r2b (105992581): serine/threonine-protein phosphatase 2A 55 kDa regulatory subunit B beta isoform isoform X1 [K04354]
- Nxt2 (105992812): NTF2-related export protein 2 isoform X1 [K14285]
- Ppp2cb (105993351): serine/threonine-protein phosphatase 2A catalytic subunit beta isoform [K04382; EC 3.1.3.16]
- Hbs1l (105993572): HBS1-like protein isoform X1 [K14416]
- Nxt1 (105993685): NTF2-related export protein 1 [K14285]
- Rnmt (105993780): mRNA cap guanine-N7 methyltransferase [K00565; EC 2.1.1.56]
- 105994109: NTF2-related export protein 2-like [K14285]
- 105994205: LOW QUALITY PROTEIN: serine/threonine-protein phosphatase 2A 65 kDa regulatory subunit A alpha isoform-like [K03456]
- Ppp2r1a (105994316): serine/threonine-protein phosphatase 2A 65 kDa regulatory subunit A alpha isoform [K03456]
- Nudt21 (105994478): cleavage and polyadenylation specificity factor subunit 5 [K14397]
- Wdr82 (105994501): WD repeat-containing protein 82 [K14962]
- Upf1 (105994690): regulator of nonsense transcripts 1 [K14326; EC 5.6.2.5, 5.6.2.3]
- Wdr33 (105995160): pre-mRNA 3' end processing protein WDR33 isoform X1 [K15542]
- Nxf1 (105995265): nuclear RNA export factor 1 [K14284]
- Cpsf7 (105995524): cleavage and polyadenylation specificity factor subunit 7 isoform X1 [K14398]
- Smg5 (105996525): protein SMG5 isoform X1 [K11125]
- Ppp2ca (105996781): serine/threonine-protein phosphatase 2A catalytic subunit alpha isoform [K04382; EC 3.1.3.16]
- 105996855: spliceosome RNA helicase DDX39B [K12812; EC 5.6.2.7]
- Ddx39b (105996861): spliceosome RNA helicase DDX39B [K12812; EC 5.6.2.7]
- Srrm1 (105997846): serine/arginine repetitive matrix protein 1 [K13171]
- Sympk (105997989): symplekin [K06100]
- Rngtt (105998216): mRNA-capping enzyme isoform X1 [K13917; EC 2.7.7.50, 3.6.1.74]
- Alyref (105998400): THO complex subunit 4 [K12881]
- Cpsf1 (105998997): cleavage and polyadenylation specificity factor subunit 1 [K14401]
- Tardbp (105999208): TAR DNA-binding protein 43 isoform X1 [K23600]
- Ppp2r2a (105999392): serine/threonine-protein phosphatase 2A 55 kDa regulatory subunit B alpha isoform [K04354]
- Ppp2r3a (105999592): serine/threonine-protein phosphatase 2A regulatory subunit B'' subunit alpha [K11583]
- Cstf2 (105999932): cleavage stimulation factor subunit 2 isoform X1 [K14407]
- Ssu72 (106000456): RNA polymerase II subunit A C-terminal domain phosphatase SSU72 [K15544; EC 3.1.3.16]
- Magohb (106001098): protein mago nashi homolog 2 isoform X1 [K12877]
- Gspt2 (106001209): eukaryotic peptide chain release factor GTP-binding subunit ERF3B isoform X1 [K03267]
- Nxf3 (106001490): nuclear RNA export factor 3 [K14284]
- 106001687: polyadenylate-binding protein 1-like 2 [K13126]
- Casc3 (106002214): protein CASC3 [K14323]
- Clp1 (106002502): polyribonucleotide 5'-hydroxyl-kinase Clp1 [K14399; EC 2.7.1.78]
- Msi2 (106003119): RNA-binding protein Musashi homolog 2 isoform X1 [K14411]
- Eif4a3 (106003123): eukaryotic initiation factor 4A-III [K13025; EC 5.6.2.7]

Related pathways:
- Nucleocytoplasmic transport; RNA degradation; Spliceosome
